Glycine biosynthesis in Acinetobacter tianfuensis

Class: Amino-acid biosynthesis. Proteins placed by automatic annotation (unreviewed entries).

Sub-pathway: glycine from L-serine
Step 1 of 1: glycine hydroxymethyltransferase (EC 2.1.2.1). Genes: glyA (D7V32_12530, A0A3A8E731)
  (6R)-5,10-methylene-5,6,7,8-tetrahydrofolate + glycine + H2O = (6S)-5,6,7,8-tetrahydrofolate + L-serine [RHEA:15481]
